Glycosylphosphatidylinositol-anchor biosynthesis in Rhinopithecus roxellana

Class: Glycolipid biosynthesis. Proteins placed by automatic annotation (unreviewed entries).

Member: N-acetylglucosaminylphosphatidylinositol deacetylase (EC 3.5.1.89). Genes: PIGL (A0A2K6PSB7)
  a 6-(N-acetyl-alpha-D-glucosaminyl)-1-(1,2-diacyl-sn-glycero-3-phospho)-1D-myo-inositol + H2O = a 6-(alpha-D-glucosaminyl)-1-(1,2-diacyl-sn-glycero-3-phospho)-1D-myo-inositol + acetate [RHEA:11660]
Member: phosphatidylinositol N-acetylglucosaminyltransferase (EC 2.4.1.198). Genes: PIGA (A0A2K6PV48)
  a 1,2-diacyl-sn-glycero-3-phospho-(1D-myo-inositol) + UDP-N-acetyl-alpha-D-glucosamine = a 6-(N-acetyl-alpha-D-glucosaminyl)-1-(1,2-diacyl-sn-glycero-3-phospho)-1D-myo-inositol + UDP + H(+) [RHEA:14789]
Other members. Genes: PIGW (A0A2K6NA30), PIGC (A0A2K6NH21), PIGN (A0A2K6NND4), PIGU (A0A2K6NZT3), PIGG (A0A2K6PID3), PIGL (A0A2K6PSB4), PIGK (A0A2K6Q386), PIGP (A0A2K6QAI1), PIGX (A0A2K6QB10), PIGS (A0A2K6QJE5), PIGO (A0A2K6QMW0), PIGF (A0A2K6RG69), PIGH (A0A2K6RND4), PIGV (A0A2K6RT85)
